# Carbon fixation in photosynthetic organisms - Pseudomonas atacamensis
KEGG pathway pata00710
Organism: Pseudomonas atacamensis (Prokaryotes > Bacteria > other Gammaproteobacteria > Pseudomonas)
Genes are placed on KEGG's reference pathway by orthology. The organism may not use every step.
Only part of this genome's gene assignments is listed here.
Class: Metabolism > Energy metabolism

[Reductive pentose phosphate cycle (Calvin cycle) (module M00165, partly present)]
(1) CO2 + D-Ribulose 1,5-bisphosphate => 3-Phospho-D-glycerate. Reaction R00024.
(2) 3-Phospho-D-glycerate => 3-Phospho-D-glyceroyl phosphate. Reaction R01512.
(3) 3-Phospho-D-glyceroyl phosphate => D-Glyceraldehyde 3-phosphate. D-Glyceraldehyde 3-phosphate + Orthophosphate + NAD+ <=> 3-Phospho-D-glyceroyl phosphate + NADH + H+ (R01061, EC 1.2.1.12). Catalysed by glyceraldehyde 3-phosphate dehydrogenase (phosphorylating): JWU58_09490.
(4) D-Glyceraldehyde 3-phosphate <=> Glycerone phosphate (R01015, EC 5.3.1.1). Catalysed by triosephosphate isomerase (TIM): JWU58_23645.
(5) D-Glyceraldehyde 3-phosphate + Glycerone phosphate => D-Fructose 1,6-bisphosphate. D-Fructose 1,6-bisphosphate <=> Glycerone phosphate + D-Glyceraldehyde 3-phosphate (R01068, EC 4.1.2.13). Catalysed by fructose-bisphosphate aldolase, class II: fba (JWU58_02755).
(6) D-Fructose 1,6-bisphosphate => D-Fructose 6-phosphate. D-Fructose 1,6-bisphosphate + H2O <=> D-Fructose 6-phosphate + Orthophosphate (R00762, EC 3.1.3.11). Catalysed by fructose-1,6-bisphosphatase I: JWU58_25625.
(7) D-Fructose 6-phosphate + D-Glyceraldehyde 3-phosphate <=> D-Erythrose 4-phosphate + D-Xylulose 5-phosphate (R01067, EC 2.2.1.1). Catalysed by transketolase: JWU58_15565.
(8) D-Erythrose 4-phosphate + Glycerone phosphate => Sedoheptulose 1,7-bisphosphate. Sedoheptulose 1,7-bisphosphate <=> Glycerone phosphate + D-Erythrose 4-phosphate (R01829, EC 4.1.2.13). Catalysed by fructose-bisphosphate aldolase, class II: fba.
(9) From the product of step 7: D-Erythrose 4-phosphate + D-Fructose 6-phosphate => Sedoheptulose 7-phosphate + D-Glyceraldehyde 3-phosphate. Sedoheptulose 7-phosphate + D-Glyceraldehyde 3-phosphate <=> D-Erythrose 4-phosphate + D-Fructose 6-phosphate (R08575, EC 2.2.1.2). Catalysed by transaldolase: tal (JWU58_09580).
(10) From the product of step 8: Sedoheptulose 1,7-bisphosphate => Sedoheptulose 7-phosphate. Reaction R01845.
(11) Sedoheptulose 7-phosphate + D-Glyceraldehyde 3-phosphate <=> D-Ribose 5-phosphate + D-Xylulose 5-phosphate (R01641, EC 2.2.1.1). Catalysed by transketolase: JWU58_15565.
(12) D-Ribose 5-phosphate <=> D-Ribulose 5-phosphate (R01056, EC 5.3.1.6). Catalysed by ribose 5-phosphate isomerase A: rpiA (JWU58_02170).
(13) From the product of step 11: D-Xylulose 5-phosphate => D-Ribulose 5-phosphate. D-Ribulose 5-phosphate <=> D-Xylulose 5-phosphate (R01529, EC 5.1.3.1). Catalysed by ribulose-phosphate 3-epimerase: rpe (JWU58_03410).
(14) D-Ribulose 5-phosphate => D-Ribulose 1,5-bisphosphate. Reaction R01523.

[C4-dicarboxylic acid cycle, phosphoenolpyruvate carboxykinase type (module M00170, partly present)]
(1) Phosphoenolpyruvate => Oxaloacetate. Orthophosphate + Oxaloacetate <=> H2O + Phosphoenolpyruvate + CO2 (R00345, EC 4.1.1.31). Catalysed by phosphoenolpyruvate carboxylase: ppc (JWU58_22215).
(2) Oxaloacetate <=> L-Aspartate. Reaction R00355.
(3) L-Aspartate <=> Oxaloacetate. Reaction R00355.
(4) Oxaloacetate => Phosphoenolpyruvate. ATP + Oxaloacetate <=> ADP + Phosphoenolpyruvate + CO2 (R00341, EC 4.1.1.49). Catalysed by phosphoenolpyruvate carboxykinase (ATP): JWU58_26050.

[Further reactions]
(S)-Malate <=> Pyruvate + CO2. (S)-Malate + NADP+ <=> Pyruvate + CO2 + NADPH + H+ (R00216, EC 1.1.1.40). Catalysed by malate dehydrogenase (oxaloacetate-decarboxylating)(NADP+): JWU58_25395.
